Aminoacyl-tRNA biosynthesis - Shewanella amazonensis
KEGG pathway saz00970
Organism: Shewanella amazonensis (Prokaryotes > Bacteria > other Gammaproteobacteria > Shewanella)
The steps and any description are KEGG's general ones. This genome's genes are matched to them by orthology.
Class: Genetic Information Processing > Translation

[Reactions]
* L-Tyrosine => L-Tyrosyl-tRNA(Tyr). ATP + L-Tyrosine + tRNA(Tyr) <=> AMP + Diphosphate + L-Tyrosyl-tRNA(Tyr) (R02918, EC 6.1.1.1). Catalysed by tyrosyl-tRNA synthetase: Sama_0850.
* L-Alanine => L-Alanyl-tRNA. ATP + L-Alanine + tRNA(Ala) <=> AMP + Diphosphate + L-Alanyl-tRNA (R03038, EC 6.1.1.7). Catalysed by alanyl-tRNA synthetase: Sama_1048.
* L-Arginine => L-Arginyl-tRNA(Arg). ATP + L-Arginine + tRNA(Arg) <=> AMP + Diphosphate + L-Arginyl-tRNA(Arg) (R03646, EC 6.1.1.19). Catalysed by arginyl-tRNA synthetase: Sama_0443.
* L-Asparagine => L-Asparaginyl-tRNA(Asn). ATP + L-Asparagine + tRNA(Asn) <=> AMP + Diphosphate + L-Asparaginyl-tRNA(Asn) (R03648, EC 6.1.1.22). Catalysed by asparaginyl-tRNA synthetase: Sama_1684.
* L-Cysteine => L-Cysteinyl-tRNA(Cys). ATP + L-Cysteine + tRNA(Cys) <=> AMP + Diphosphate + L-Cysteinyl-tRNA(Cys) (R03650, EC 6.1.1.16). Catalysed by cysteinyl-tRNA synthetase: Sama_1221.
* L-Glutamine => Glutaminyl-tRNA. ATP + L-Glutamine + tRNA(Gln) <=> AMP + Diphosphate + Glutaminyl-tRNA (R03652, EC 6.1.1.18). Catalysed by glutaminyl-tRNA synthetase: Sama_1216.
* Glycine => Glycyl-tRNA(Gly). ATP + Glycine + tRNA(Gly) <=> AMP + Diphosphate + Glycyl-tRNA(Gly) (R03654, EC 6.1.1.14). Catalysed by glycyl-tRNA synthetase alpha chain: Sama_0026; glycyl-tRNA synthetase beta chain: Sama_0025.
* L-Histidine => L-Histidyl-tRNA(His). ATP + L-Histidine + tRNA(His) <=> AMP + Diphosphate + L-Histidyl-tRNA(His) (R03655, EC 6.1.1.21). Catalysed by histidyl-tRNA synthetase: Sama_2364.
* L-Isoleucine => L-Isoleucyl-tRNA(Ile). ATP + L-Isoleucine + tRNA(Ile) <=> AMP + Diphosphate + L-Isoleucyl-tRNA(Ile) (R03656, EC 6.1.1.5). Catalysed by isoleucyl-tRNA synthetase: Sama_0924.
* L-Leucine => L-Leucyl-tRNA. ATP + L-Leucine + tRNA(Leu) <=> AMP + Diphosphate + L-Leucyl-tRNA (R03657, EC 6.1.1.4). Catalysed by leucyl-tRNA synthetase: Sama_2582.
* L-Lysine => L-Lysyl-tRNA. ATP + L-Lysine + tRNA(Lys) <=> AMP + Diphosphate + L-Lysyl-tRNA (R03658, EC 6.1.1.6). Catalysed by lysyl-tRNA synthetase, class II: Sama_2877.
* L-Methionine => L-Methionyl-tRNA. ATP + L-Methionine + tRNA(Met) <=> AMP + Diphosphate + L-Methionyl-tRNA (R03659, EC 6.1.1.10). Catalysed by methionyl-tRNA synthetase: Sama_2049.
* L-Methionyl-tRNA + 10-Formyltetrahydrofolate <=> Tetrahydrofolate + N-Formylmethionyl-tRNA (R03940, EC 2.1.2.9). Catalysed by methionyl-tRNA formyltransferase: Sama_2246, Sama_0042.
* L-Phenylalanine => L-Phenylalanyl-tRNA(Phe). ATP + L-Phenylalanine + tRNA(Phe) <=> AMP + Diphosphate + L-Phenylalanyl-tRNA(Phe) (R03660, EC 6.1.1.20). Catalysed by phenylalanyl-tRNA synthetase alpha chain: Sama_1953; phenylalanyl-tRNA synthetase beta chain: Sama_1952.
* L-Proline => L-Prolyl-tRNA(Pro). ATP + L-Proline + tRNA(Pro) <=> AMP + Diphosphate + L-Prolyl-tRNA(Pro) (R03661, EC 6.1.1.15). Catalysed by prolyl-tRNA synthetase: Sama_1161.
* L-Serine => L-Seryl-tRNA(Ser). ATP + L-Serine + tRNA(Ser) <=> AMP + Diphosphate + L-Seryl-tRNA(Ser) (R03662, EC 6.1.1.11). Catalysed by seryl-tRNA synthetase: Sama_1776.
* L-Threonine => L-Threonyl-tRNA(Thr). ATP + L-Threonine + tRNA(Thr) <=> AMP + Diphosphate + L-Threonyl-tRNA(Thr) (R03663, EC 6.1.1.3). Catalysed by threonyl-tRNA synthetase: Sama_1765.
* L-Tryptophan => L-Tryptophanyl-tRNA(Trp). ATP + L-Tryptophan + tRNA(Trp) <=> AMP + Diphosphate + L-Tryptophanyl-tRNA(Trp) (R03664, EC 6.1.1.2). Catalysed by tryptophanyl-tRNA synthetase: Sama_3360.
* L-Valine => L-Valyl-tRNA(Val). ATP + L-Valine + tRNA(Val) <=> AMP + Diphosphate + L-Valyl-tRNA(Val) (R03665, EC 6.1.1.9). Catalysed by valyl-tRNA synthetase: Sama_0790.
* L-Aspartate => L-Aspartyl-tRNA(Asp). tRNA(Asp) + L-Aspartate + ATP <=> L-Aspartyl-tRNA(Asp) + Diphosphate + AMP (R05577, EC 6.1.1.12). Catalysed by aspartyl-tRNA synthetase: Sama_1843.
* L-Glutamate => L-Glutamyl-tRNA(Glu). tRNA(Glu) + L-Glutamate + ATP <=> L-Glutamyl-tRNA(Glu) + Diphosphate + AMP (R05578, EC 6.1.1.17). Catalysed by glutamyl-tRNA synthetase: Sama_2207.
* L-Serine => L-Seryl-tRNA(Sec). ATP + L-Serine + tRNA(Sec) <=> AMP + Diphosphate + L-Seryl-tRNA(Sec) (R08218, EC 6.1.1.11). Catalysed by seryl-tRNA synthetase: Sama_1776.

[Other genes on the map]
* Sama_R0087: tRNA-Ala [K14218]
* Sama_R0098: tRNA-Ala [K14218]
* Sama_R0089: tRNA-Ala [K14218]
* Sama_R0093: tRNA-Ala [K14218]
* Sama_R0091: tRNA-Ala [K14218]
* Sama_R0006: tRNA-Ala [K14218]
* Sama_R0024: tRNA-Ala [K14218]
* Sama_R0052: tRNA-Ala [K14218]
* Sama_R0126: tRNA-Arg [K14219]
* Sama_R0099: tRNA-Arg [K14219]
* Sama_R0047: tRNA-Arg [K14219]
* Sama_R0039: tRNA-Arg [K14219]
* Sama_R0041: tRNA-Arg [K14219]
* Sama_R0042: tRNA-Arg [K14219]
* Sama_R0040: tRNA-Arg [K14219]
* Sama_R0043: tRNA-Arg [K14219]
* Sama_R0045: tRNA-Arg [K14219]
* Sama_R0073: tRNA-Asn [K14220]
* Sama_R0077: tRNA-Asn [K14220]
* Sama_R0075: tRNA-Asn [K14220]
* Sama_R0074: tRNA-Asn [K14220]
* Sama_R0076: tRNA-Asn [K14220]
* Sama_R0018: tRNA-Asp [K14221]
* Sama_R0129: tRNA-Asp [K14221]
* Sama_R0108: tRNA-Asp [K14221]
* Sama_R0078: tRNA-Asp [K14221]
* Sama_R0062: tRNA-Cys [K14222]
* Sama_R0068: tRNA-Cys [K14222]
* Sama_R0101: tRNA-Gln [K14223]
* Sama_R0104: tRNA-Gln [K14223]
* Sama_R0103: tRNA-Gln [K14223]
* Sama_R0088: tRNA-Glu [K14224]
* Sama_R0092: tRNA-Glu [K14224]
* Sama_R0095: tRNA-Glu [K14224]
* Sama_R0094: tRNA-Glu [K14224]
* Sama_R0097: tRNA-Glu [K14224]
* Sama_R0090: tRNA-Glu [K14224]
* Sama_R0096: tRNA-Glu [K14224]
* Sama_R0061: tRNA-Gly [K14225]
* Sama_R0122: tRNA-Gly [K14225]
* Sama_R0069: tRNA-Gly [K14225]
* Sama_R0121: tRNA-Gly [K14225]
* Sama_R0119: tRNA-Gly [K14225]
* Sama_R0118: tRNA-Gly [K14225]
* Sama_R0120: tRNA-Gly [K14225]
* Sama_R0012: tRNA-Gly [K14225]
* Sama_R0128: tRNA-Gly [K14225]
* Sama_R0048: tRNA-His [K14226]
* Sama_R0125: tRNA-His [K14226]
* Sama_R0005: tRNA-Ile [K14227]
* Sama_R0023: tRNA-Ile [K14227]
* Sama_R0051: tRNA-Ile [K14227]
* Sama_R0031: tRNA-Leu [K14228]
* Sama_R0105: tRNA-Leu [K14228]
* Sama_R0114: tRNA-Leu [K14228]
* Sama_R0115: tRNA-Leu [K14228]
* Sama_R0116: tRNA-Leu [K14228]
* Sama_R0063: tRNA-Leu [K14228]
* Sama_R0035: tRNA-Leu [K14228]
* Sama_R0079: tRNA-Lys [K14229]
* Sama_R0084: tRNA-Lys [K14229]
* Sama_R0083: tRNA-Lys [K14229]
* Sama_R0086: tRNA-Lys [K14229]
* Sama_R0085: tRNA-Lys [K14229]
* Sama_R0081: tRNA-Lys [K14229]
* Sama_R0080: tRNA-Lys [K14229]
* Sama_R0082: tRNA-Lys [K14229]
* Sama_R0102: tRNA-Met [K14230]
* Sama_R0106: tRNA-Met [K14230]
* Sama_R0032: tRNA-Met [K14230]
* Sama_R0036: tRNA-Met [K14230]
* Sama_R0056: tRNA-Met [K14230]
* Sama_R0057: tRNA-Met [K14230]
* Sama_R0058: tRNA-Met [K14230]
* Sama_R0034: tRNA-Phe [K14231]
* Sama_R0113: tRNA-Phe [K14231]
* Sama_R0046: tRNA-Pro [K14232]
* Sama_R0123: tRNA-Pro [K14232]
* Sama_R0124: tRNA-Pro [K14232]
* Sama_R0055: tRNA-Pro [K14232]
* Sama_R0065: tRNA-Pro [K14232]
* Sama_R0059: tRNA-Ser [K14233]
* Sama_R0060: tRNA-Ser [K14233]
* Sama_R0038: tRNA-Ser [K14233]
* Sama_R0044: tRNA-Ser [K14233]
* Sama_R0064: tRNA-Ser [K14233]
* Sama_R0028: tRNA-Thr [K14234]
* Sama_R0013: tRNA-Thr [K14234]
* Sama_R0010: tRNA-Thr [K14234]
* Sama_R0033: tRNA-Thr [K14234]
* Sama_R0107: tRNA-Trp [K14235]
* Sama_R0011: tRNA-Tyr [K14236]
* Sama_R0070: tRNA-Tyr [K14236]
* Sama_R0072: tRNA-Tyr [K14236]
* Sama_R0071: tRNA-Tyr [K14236]
* Sama_R0008: tRNA-Val [K14237]
* Sama_R0016: tRNA-Val [K14237]
* Sama_R0026: tRNA-Val [K14237]
* Sama_R0110: tRNA-Val [K14237]
* Sama_R0066: tRNA-Val [K14237]
* Sama_R0067: tRNA-Val [K14237]
